Organism: Pitta sordida. Proteins placed by automatic annotation (unreviewed entries).

Member: gamma-glutamyltransferase (EC 2.3.2.2); glutathione gamma-glutamate hydrolase (EC 3.4.19.13). Genes: Ggt1 (PITSOR_R07714, A0A851FQ72)
  an N-terminal (5-L-glutamyl)-[peptide] + an alpha-amino acid = 5-L-glutamyl amino acid + an N-terminal L-alpha-aminoacyl-[peptide] [RHEA:23904]
  glutathione + H2O = L-cysteinylglycine + L-glutamate [RHEA:28807]
  an S-substituted glutathione + H2O = an S-substituted L-cysteinylglycine + L-glutamate [RHEA:59468]
Member: glutathione gamma-glutamate hydrolase (EC 3.4.19.13); gamma-glutamyltransferase (EC 2.3.2.2). Genes: Ggt5 (PITSOR_R00189, A0A851FPV3)
  glutathione + H2O = L-cysteinylglycine + L-glutamate [RHEA:28807]
  an N-terminal (5-L-glutamyl)-[peptide] + an alpha-amino acid = 5-L-glutamyl amino acid + an N-terminal L-alpha-aminoacyl-[peptide] [RHEA:23904]
  an S-substituted glutathione + H2O = an S-substituted L-cysteinylglycine + L-glutamate [RHEA:59468]

Pathway: glutathione metabolism (sulfur metabolism) in Pitta sordida.
